Biotin biosynthesis in Halalkalibacter nanhaiisediminis

Class: Cofactor biosynthesis. Proteins placed by automatic annotation (unreviewed entries).

Sub-pathway: 7,8-diaminononanoate from 8-amino-7-oxononanoate (SAM route)
Step 1 of 1: adenosylmethionine--8-amino-7-oxononanoate transaminase (EC 2.6.1.62). Genes: bioA (IQ10_01326, A0A562QMS4)
  (8S)-8-amino-7-oxononanoate + S-adenosyl-L-methionine = S-adenosyl-4-methylsulfanyl-2-oxobutanoate + (7R,8S)-7,8-diammoniononanoate [RHEA:16861]

Sub-pathway: biotin from 7,8-diaminononanoate
Step 1 of 2: dethiobiotin synthase (EC 6.3.3.3). Genes: bioD (IQ10_01328, A0A562QMM8)
  (7R,8S)-7,8-diammoniononanoate + CO2 + ATP = (4R,5S)-dethiobiotin + ADP + phosphate + 3 H(+) [RHEA:15805]
  (7R,8S)-8-amino-7-(carboxyamino)nonanoate + ATP = (4R,5S)-dethiobiotin + ADP + phosphate + H(+) [RHEA:63684]
Step 2 of 2: biotin synthase (EC 2.8.1.6). Genes: bioB (IQ10_01329, A0A562QML9)
  (4R,5S)-dethiobiotin + (sulfur carrier)-SH + 2 reduced [2Fe-2S]-[ferredoxin] + 2 S-adenosyl-L-methionine = (sulfur carrier)-H + biotin + 2 5'-deoxyadenosine + 2 L-methionine + 2 oxidized [2Fe-2S]-[ferredoxin] [RHEA:22060]

Not placed at a step:
Member: 8-amino-7-oxononanoate synthase (EC 2.3.1.47). Genes: IQ10_01327 (A0A562QPK9)
  6-carboxyhexanoyl-[ACP] + L-alanine + H(+) = (8S)-8-amino-7-oxononanoate + holo-[ACP] + CO2 [RHEA:42288]
